Organism: Vibrio eleionomae. Proteins placed by automatic annotation (unreviewed entries).

Sub-pathway: protein N(6)-(lipoyl)lysine from lipoate
Step 1 of 2: lipoate--protein ligase (EC 6.3.1.20). Genes: F9817_08905 (A0A7X4LJY2)
  L-lysyl-[lipoyl-carrier protein] + (R)-lipoate + ATP = N(6)-[(R)-lipoyl]-L-lysyl-[lipoyl-carrier protein] + AMP + diphosphate + H(+) [RHEA:49288]

Pathway: protein lipoylation via exogenous pathway (protein modification) in Vibrio eleionomae.
